Peptidoglycan biosynthesis in Paenibacillus beijingensis

Class: Cell wall biogenesis. Proteins placed by automatic annotation (unreviewed entries).

Member: D-alanine--D-alanine ligase (EC 6.3.2.4). Genes: vanB (VN24_01315, A0A0D5NDN8), ddl (VN24_07130, A0A0D5NGK2)
  2 D-alanine + ATP = D-alanyl-D-alanine + ADP + phosphate + H(+) [RHEA:11224]
Member: UDP-N-acetylmuramate dehydrogenase (EC 1.3.1.98). Genes: murB (VN24_19595, A0A0D5NMI1)
  UDP-N-acetyl-alpha-D-muramate + NADP(+) = UDP-N-acetyl-3-O-(1-carboxyvinyl)-alpha-D-glucosamine + NADPH + H(+) [RHEA:12248]
Member: glutamate racemase (EC 5.1.1.3). Genes: murI (VN24_00660, A0A0D5NE22)
  L-glutamate = D-glutamate [RHEA:12813]
Member: UDP-N-acetylmuramoyl-L-alanine--D-glutamate ligase (EC 6.3.2.9). Genes: murD (VN24_19580, A0A0D5NMY1)
  UDP-N-acetyl-alpha-D-muramoyl-L-alanine + D-glutamate + ATP = UDP-N-acetyl-alpha-D-muramoyl-L-alanyl-D-glutamate + ADP + phosphate + H(+) [RHEA:16429]
Member: UDP-N-acetylglucosamine 1-carboxyvinyltransferase (EC 2.5.1.7). Genes: murA (VN24_08175, A0A0D5NI01), murA (VN24_10925, A0A0D5NJ30), murA (VN24_19600, A0A0D5NM84)
  phosphoenolpyruvate + UDP-N-acetyl-alpha-D-glucosamine = UDP-N-acetyl-3-O-(1-carboxyvinyl)-alpha-D-glucosamine + phosphate [RHEA:18681]
Member: UDP-N-acetylmuramate--L-alanine ligase (EC 6.3.2.8). Genes: murC (VN24_17700, A0A0D5NL22)
  UDP-N-acetyl-alpha-D-muramate + L-alanine + ATP = UDP-N-acetyl-alpha-D-muramoyl-L-alanine + ADP + phosphate + H(+) [RHEA:23372]
Member: UDP-N-acetylmuramoyl-L-alanyl-D-glutamate--2,6-diaminopimelate ligase (EC 6.3.2.13). Genes: murE (VN24_19565, A0A0D5NM08)
  UDP-N-acetyl-alpha-D-muramoyl-L-alanyl-D-glutamate + meso-2,6-diaminopimelate + ATP = UDP-N-acetyl-alpha-D-muramoyl-L-alanyl-gamma-D-glutamyl-meso-2,6-diaminopimelate + ADP + phosphate + H(+) [RHEA:23676]
Member: UDP-N-acetylmuramoyl-tripeptide--D-alanyl-D-alanine ligase (EC 6.3.2.10). Genes: murF (VN24_19570, A0A0D5NMH8)
  D-alanyl-D-alanine + UDP-N-acetyl-alpha-D-muramoyl-L-alanyl-gamma-D-glutamyl-meso-2,6-diaminopimelate + ATP = UDP-N-acetyl-alpha-D-muramoyl-L-alanyl-gamma-D-glutamyl-meso-2,6-diaminopimeloyl-D-alanyl-D-alanine + ADP + phosphate + H(+) [RHEA:28374]
Member: phospho-N-acetylmuramoyl-pentapeptide-transferase (EC 2.7.8.13). Genes: mraY (VN24_19575, A0A0D5NM80)
  UDP-N-acetyl-alpha-D-muramoyl-L-alanyl-gamma-D-glutamyl-meso-2,6-diaminopimeloyl-D-alanyl-D-alanine + di-trans,octa-cis-undecaprenyl phosphate = di-trans,octa-cis-undecaprenyl diphospho-N-acetyl-alpha-D-muramoyl-L-alanyl-D-glutamyl-meso-2,6-diaminopimeloyl-D-alanyl-D-alanine + UMP [RHEA:28386]
Member: undecaprenyldiphospho-muramoylpentapeptide beta-N-acetylglucosaminyltransferase (EC 2.4.1.227). Genes: murG (VN24_15000, A0A0D5NK68), murG (VN24_19590, A0A0D5NM13)
  di-trans,octa-cis-undecaprenyl diphospho-N-acetyl-alpha-D-muramoyl-L-alanyl-D-glutamyl-meso-2,6-diaminopimeloyl-D-alanyl-D-alanine + UDP-N-acetyl-alpha-D-glucosamine = di-trans,octa-cis-undecaprenyl diphospho-[N-acetyl-alpha-D-glucosaminyl-(1->4)]-N-acetyl-alpha-D-muramoyl-L-alanyl-D-glutamyl-meso-2,6-diaminopimeloyl-D-alanyl-D-alanine + UDP + H(+) [RHEA:31227]
Other members. Genes: VN24_00370 (A0A0D5NDQ4), VN24_19820 (A0A0D5NM49), VN24_10705 (A0A0D5NR90), VN24_25075 (A0A0D5NS73)
